Organism: Solanum lycopersicum
Source: MapMan bin assignment (MapMan store resource 539)

Genes assigned to this bin (1):
- Solyc03g118790

MapMan bin: RNA processing > organelle machinery > RNA modification > C-to-U RNA editing > PPR-type RNA editing factor activities > RNA editing factor (PPME)
Identifier: 16.6.2.2.4.58
Parent bin: RNA processing > organelle machinery > RNA modification > C-to-U RNA editing > PPR-type RNA editing factor activities
